Pyridoxine 5'-phosphate biosynthesis in Advenella kashmirensis WT001

Class: Cofactor biosynthesis. Proteins placed by automatic annotation (unreviewed entries).

Sub-pathway: pyridoxine 5'-phosphate from D-erythrose 4-phosphate
Step 3 of 5: phosphoserine transaminase (EC 2.6.1.52). Genes: serC (TKWG_10560, I3UBI2)
  O-phospho-L-serine + 2-oxoglutarate = 3-phosphooxypyruvate + L-glutamate [RHEA:14329]
  4-(phosphooxy)-L-threonine + 2-oxoglutarate = (R)-3-hydroxy-2-oxo-4-phosphooxybutanoate + L-glutamate [RHEA:16573]
Step 5 of 5: pyridoxine 5'-phosphate synthase (EC 2.6.99.2). Genes: pdxJ (TKWG_12100, I3UC58)
  3-amino-2-oxopropyl phosphate + 1-deoxy-D-xylulose 5-phosphate = pyridoxine 5'-phosphate + phosphate + 2 H2O + H(+) [RHEA:15265]
